A KEGG organism pathway
Organism: Latilactobacillus parasakei 5-91
The steps and any description are KEGG's general ones. This genome's genes are matched to them by orthology.
Only part of this genome's gene assignments is listed here.

[Reactions]
UDP-alpha-D-galactose <=> UDP-glucose. UDP-glucose <=> UDP-alpha-D-galactose (R00291, EC 5.1.3.2). Catalysed by UDP-glucose 4-epimerase: galE (ACPBEH_00125), galE (ACPBEH_02965).

Name of this pathway: Galactose metabolism - Latilactobacillus parasakei 5-91
KEGG pathway lpae00052
Class: Metabolism > Carbohydrate metabolism

[Modules complete in this genome]
UDP-Galf biosynthesis, UDP-Glc => UDP-Galf (M01004)
